Organism: Brassica napus
Source: PlantRegMap
Method: promoter motif matches that lie in conserved elements or pass the FunTFBS conservation filter

Targets with a functional binding site (FunTFBS) (33):
BnaA03g11920D, BnaA04g23410D, BnaA05g22710D, BnaA06g04890D, BnaA06g37150D, BnaA07g14900D, BnaA08g17570D, BnaA08g19420D, BnaA08g24450D, BnaA09g11290D, BnaA09g11380D, BnaA10g13330D, BnaAnng03940D, BnaAnng13780D, BnaAnng25180D, BnaAnng28820D, BnaC01g11760D, BnaC01g26340D, BnaC01g27980D, BnaC02g43430D, BnaC03g47650D, BnaC03g47750D, BnaC04g32220D, BnaC04g32230D, BnaC05g06140D,
BnaC05g06560D, BnaC05g36000D, BnaC05g37980D, BnaC08g21470D, BnaC09g27610D, BnaCnng12440D, BnaCnng21850D, BnaCnng37360D

Regulon: BnaC03g38850D targets
